Folate metabolism in Hafnia alvei HUMV 5920
Subsystem of AGORA2 Hafnia alvei HUMV 5920, a genome-scale metabolic model of Hafnia alvei HUMV 5920, version 2.01. It holds 22 reactions and 17 genes.
Reactions are grouped by the subsystem they have in other AGORA2 strains.

reaction | equation | compartment | EC | gene rule | PMID
ADCS: 4-amino-4-deoxychorismate synthase | chorismate + L-glutamine => 4-amino-4-deoxychorismate + L-glutamate | cytoplasm | 2.6.1.85 | Hafnia_alvei_HUMV_5920__.RAST.CDS.1696 or Hafnia_alvei_HUMV_5920__.RAST.CDS.3247 or Hafnia_alvei_HUMV_5920__.RAST.CDS.3303 | -
ADCL: 4-aminobenzoate synthase | 4-amino-4-deoxychorismate => 4-Aminobenzoate + proton + Pyruvate | cytoplasm | 4.1.3.38 | Hafnia_alvei_HUMV_5920__.RAST.CDS.3035 | -
DHPS: dihydropteroate synthase | 2-Amino-4-hydroxy-6-hydroxymethyl-7,8-dihydropteridine + 4-Aminobenzoate => Dihydropteroate + Water | cytoplasm | 2.5.1.15 | Hafnia_alvei_HUMV_5920__.RAST.CDS.869 | -
DHFS: dihydrofolate synthase | ATP + Dihydropteroate + L-glutamate => ADP + 7,8-Dihydrofolate + proton + hydrogenphosphate | cytoplasm | 6.3.2.12 | Hafnia_alvei_HUMV_5920__.RAST.CDS.2745 and Hafnia_alvei_HUMV_5920__.RAST.CDS.2745 | -
DHFOR2: dihydrofolate reductase | 7,8-Dihydrofolate + Nicotinamide adenine dinucleotide phosphate <=> Folate + Nicotinamide adenine dinucleotide phosphate - reduced | cytoplasm | 1.5.1.3 | Hafnia_alvei_HUMV_5920__.RAST.CDS.3535 or Hafnia_alvei_HUMV_5920__.RAST.CDS.2123 | -
DHFR: Dihydrofolate Reductase | 7,8-Dihydrofolate + proton + Nicotinamide adenine dinucleotide phosphate - reduced <=> Nicotinamide adenine dinucleotide phosphate + 5,6,7,8-Tetrahydrofolate | cytoplasm | 1.5.1.3 | Hafnia_alvei_HUMV_5920__.RAST.CDS.3535 or Hafnia_alvei_HUMV_5920__.RAST.CDS.2123 | -
FPGS_tm: TetrahydrofolateL-glutamate gamma-ligase (ADP-forming) | ATP + L-glutamate + 5,6,7,8-Tetrahydrofolate => ADP + proton + hydrogenphosphate + Tetrahydrofolyl-[Glu](2) | cytoplasm | 6.3.2.17 | Hafnia_alvei_HUMV_5920__.RAST.CDS.2745 and Hafnia_alvei_HUMV_5920__.RAST.CDS.2745 | -
FTHFL: Formate-Tetrahydrofolate Ligase | ATP + Formate + 5,6,7,8-Tetrahydrofolate => 10-Formyltetrahydrofolate + ADP + hydrogenphosphate | cytoplasm | 6.3.2.17 | Hafnia_alvei_HUMV_5920__.RAST.CDS.3463 | -
FPGS7: Folylpolyglutamate Synthetase (10Fthf) | 10-Formyltetrahydrofolate + ATP + 4 L-glutamate => 10-formyltetrahydrofolate-[Glu](5) + ADP + 3 Water + proton + hydrogenphosphate | cytoplasm | 6.3.2.17 | Hafnia_alvei_HUMV_5920__.RAST.CDS.2745 and Hafnia_alvei_HUMV_5920__.RAST.CDS.2745 | -
FTHFD: formyltetrahydrofolate deformylase | 10-Formyltetrahydrofolate + Water => Formate + proton + 5,6,7,8-Tetrahydrofolate | cytoplasm | 3.5.1.10 | Hafnia_alvei_HUMV_5920__.RAST.CDS.3724 | -
MTHFC: Methenyltetrahydrofolate Cyclohydrolase | Water + 5,10-Methenyltetrahydrofolate <=> 10-Formyltetrahydrofolate + proton | cytoplasm | 3.5.4.9 | Hafnia_alvei_HUMV_5920__.RAST.CDS.3463 or (Hafnia_alvei_HUMV_5920__.RAST.CDS.397 and Hafnia_alvei_HUMV_5920__.RAST.CDS.397) | -
FOLD3: dihydropteroate synthase | 2-Amino-4-hydroxy-6-hydroxymethyl-7,8-dihydropteridine diphosphate + 4-Aminobenzoate => Dihydropteroate + Diphosphate | cytoplasm | 2.5.1.15 | Hafnia_alvei_HUMV_5920__.RAST.CDS.869 | -
AKP1: alkaline phosphatase (Dihydroneopterin) | 7,8-dihydroneopterin 3-triphosphate(4-) + 3 Water => Dihydroneopterin + 2 proton + 3 hydrogenphosphate | cytoplasm | 3.1.3.1 | Hafnia_alvei_HUMV_5920__.RAST.CDS.641 | -
DHNPA: dihydroneopterin aldolase | Dihydroneopterin => 2-Amino-4-hydroxy-6-hydroxymethyl-7,8-dihydropteridine + glycolaldehyde | cytoplasm | 4.1.2.25 | Hafnia_alvei_HUMV_5920__.RAST.CDS.798 | -
HPPK: 2-amino-4-hydroxy-6-hydroxymethyldihydropteridine diphosphokinase | 2-Amino-4-hydroxy-6-hydroxymethyl-7,8-dihydropteridine + ATP => 2-Amino-4-hydroxy-6-hydroxymethyl-7,8-dihydropteridine diphosphate + AMP + proton | cytoplasm | 2.7.6.3 | Hafnia_alvei_HUMV_5920__.RAST.CDS.2219 | -
FTHFCL: 5-Formethyltetrahydrofolate Cyclo-Ligase | 5-formyltetrahydrofolate(2-) + ATP => ADP + 5,10-Methenyltetrahydrofolate + hydrogenphosphate | cytoplasm | 6.3.3.2 | Hafnia_alvei_HUMV_5920__.RAST.CDS.709 | -
MTHFD: Methylenetetrahydrofolate Dehydrogenase (NADP) | 5,10-Methylenetetrahydrofolate + Nicotinamide adenine dinucleotide phosphate <=> 5,10-Methenyltetrahydrofolate + Nicotinamide adenine dinucleotide phosphate - reduced | cytoplasm | 1.5.1.5 | Hafnia_alvei_HUMV_5920__.RAST.CDS.397 and Hafnia_alvei_HUMV_5920__.RAST.CDS.397 | -
METFR: methylenetetrahydrofolate reductase NADPH2 | 5-Methyltetrahydrofolate + Nicotinamide adenine dinucleotide phosphate <=> 2 proton + 5,10-Methylenetetrahydrofolate + Nicotinamide adenine dinucleotide phosphate - reduced | cytoplasm | 1.5.1.20 | Hafnia_alvei_HUMV_5920__.RAST.CDS.1484 | -
r0120: GTP 7, 8-8, 9-Dihydrolase | GTP + Water => Formamidopyrimidine nucleoside triphosphate | cytoplasm | 3.5.4.16 | Hafnia_alvei_HUMV_5920__.RAST.CDS.116 | -
r0775: Formamidopyrimidine Nucleoside Triphosphate 7, 8-8, 9-Dihydrolase | Formamidopyrimidine nucleoside triphosphate + Water => 2,5-Diaminopyrimidine nucleoside triphosphate + Formate + proton | cytoplasm | 3.5.4.16 | Hafnia_alvei_HUMV_5920__.RAST.CDS.116 | -
r0777: GTP 7, 8-8, 9-Dihydrolase | 2,5-Diaminopyrimidine nucleoside triphosphate => 2,5-Diamino-6-(5-triphosphoryl-3,4-trihydroxy-2-oxopentyl)- amino-4-oxopyrimidine | cytoplasm | 3.5.4.16 | Hafnia_alvei_HUMV_5920__.RAST.CDS.116 | -
r0708: 2-Amino-4-Hydroxy-6- (Erythro-1, 2, 3-Trihydroxypropyl) Dihydropteridine Triphosphate 7, 8-8, 9-Dihydrolase | 7,8-dihydroneopterin 3-triphosphate(4-) + Water => 2,5-Diamino-6-(5-triphosphoryl-3,4-trihydroxy-2-oxopentyl)- amino-4-oxopyrimidine | cytoplasm | 3.5.4.16 | Hafnia_alvei_HUMV_5920__.RAST.CDS.116 | -